MapMan bin: RNA processing > pre-mRNA splicing > U2-type-intron-specific major spliceosome > U2 small nuclear ribonucleoprotein particle (snRNP) > U2AF pre-RNA splicing auxiliary factor heterodimer
Species: Davidia involucrata
Database: MapMan bin assignment (PLAZA 5.0)
Identifier: 16.2.1.2.11
Parent bin: RNA processing > pre-mRNA splicing > U2-type-intron-specific major spliceosome > U2 small nuclear ribonucleoprotein particle (snRNP)
Child terms with annotated genes: RNA processing > pre-mRNA splicing > U2-type-intron-specific major spliceosome > U2 small nuclear ribonucleoprotein particle (snRNP) > U2AF pre-RNA splicing auxiliary factor heterodimer > small subunit U2AF1/U2AF35 (5); RNA processing > pre-mRNA splicing > U2-type-intron-specific major spliceosome > U2 small nuclear ribonucleoprotein particle (snRNP) > U2AF pre-RNA splicing auxiliary factor heterodimer > large subunit U2AF2/U2AF65 (3)

RNA processing > pre-mRNA splicing > U2-type-intron-specific major spliceosome > U2 small nuclear ribonucleoprotein particle (snRNP) > U2AF pre-RNA splicing auxiliary factor heterodimer > small subunit U2AF1/U2AF35 (5):
Dinv21264, Dinv19822, Dinv05509, Dinv23341, Dinv29420

RNA processing > pre-mRNA splicing > U2-type-intron-specific major spliceosome > U2 small nuclear ribonucleoprotein particle (snRNP) > U2AF pre-RNA splicing auxiliary factor heterodimer > large subunit U2AF2/U2AF65 (3):
Dinv07539, Dinv26814, Dinv20611
